L-glutamate biosynthesis V

Organism: Zea mays P39
Source: MaizeGDB_E2P2_P39 E2P2 pathway table (computationally predicted pathway/genome database)

Identifier: PWY-4341
Pathway class: L-glutamate Biosynthesis
Evidence in the reference record: computational

Summary (from the reference record of this pathway):
Glutamate synthase (glutamine-oxoglutarate aminotransferase, GOGAT) is an important enzyme involved in ammonia (nitrogen) assimilation. Arabidopsis, like many other plants, has both NADH-dependent and Ferredoxin-dependent GOGAT (Fd-GOGAT). The ferredoxin-dependent GOGAT is the predominant form found in Arabidopsis. There are two genes in Arabidopsis encoding Fd-GOGAT. GLU1 is primarily expressed in the leaves and its expression is induced by light and sucrose, whereas GLU2 is preferentially expressed in roots. GLU1 plays a major role in assimilating the large amount of ammonia released from photorespiration and is also involved in primary nitrogen assimilation in leaves. GLU2 may be involved in primary nitrogen assimilation in roots.

Reaction steps:
1. 2 L-glutamate + 2 oxidized ferredoxin [iron-sulfur] cluster <=> 2-oxoglutarate + L-glutamine + 2 reduced ferredoxin [iron-sulfur] cluster + 2 H+ (EC 1.4.7.1; GLUTAMATE-SYNTHASE-FERREDOXIN-RXN)
   enzyme: glutamate synthase (ferredoxin), encoded by Zm00040ab351100

Genes (1): Zm00040ab351100
